Pathway: Amino sugar and nucleotide sugar metabolism - Chryseobacterium lactis
KEGG pathway clac00520
Organism: Chryseobacterium lactis (Prokaryotes > Bacteria > Bacteroidota > Chryseobacterium)
The steps and any description are KEGG's general ones. This genome's genes are matched to them by orthology.
Class: Metabolism > Glycan biosynthesis and metabolism

UDP-Gal biosynthesis, Gal => UDP-Gal (module M00554, complete in this genome)
1. alpha-D-Galactose => alpha-D-Galactose 1-phosphate. ATP + alpha-D-Galactose <=> ADP + alpha-D-Galactose 1-phosphate (R01092, EC 2.7.1.6). Catalysed by galactokinase: galK (EG342_03340).
2. alpha-D-Galactose 1-phosphate <=> UDP-alpha-D-galactose. UDP-glucose + alpha-D-Galactose 1-phosphate <=> D-Glucose 1-phosphate + UDP-alpha-D-galactose (R00955, EC 2.7.7.12). Catalysed by UDPglucose--hexose-1-phosphate uridylyltransferase: EG342_03335.

UDP-GlcA/GalA biosynthesis, UDP-Glc => UDP-GlcA => UDP-GalA (module M00999, complete in this genome)
1. UDP-glucose => UDP-glucuronate. UDP-glucose + H2O + 2 NAD+ <=> UDP-glucuronate + 2 NADH + 2 H+ (R00286, EC 1.1.1.22). Catalysed by UDPglucose 6-dehydrogenase: EG342_07340.
2. UDP-glucuronate <=> UDP-D-galacturonate (R01385, EC 5.1.3.6). Catalysed by UDP-glucuronate 4-epimerase: EG342_04815.

UDP-MurNAc biosynthesis, Fru-6P => UDP-MurNAc (module M00995, partly present)
1. D-Fructose 6-phosphate => D-Glucosamine 6-phosphate. L-Glutamine + D-Fructose 6-phosphate <=> L-Glutamate + D-Glucosamine 6-phosphate (R00768, EC 2.6.1.16). Catalysed by glutamine---fructose-6-phosphate transaminase (isomerizing): glmS (EG342_10785).
2. D-Glucosamine 6-phosphate <=> alpha-D-Glucosamine 1-phosphate. Reaction R02060. No gene is listed for this step.
3. alpha-D-Glucosamine 1-phosphate => N-Acetyl-alpha-D-glucosamine 1-phosphate. Reaction R05332. No gene is listed for this step.
4. N-Acetyl-alpha-D-glucosamine 1-phosphate => UDP-N-acetyl-alpha-D-glucosamine. Reaction R00416. No gene is listed for this step.
5. UDP-N-acetyl-alpha-D-glucosamine => UDP-N-acetyl-3-(1-carboxyvinyl)-D-glucosamine. Phosphoenolpyruvate + UDP-N-acetyl-alpha-D-glucosamine <=> UDP-N-acetyl-3-(1-carboxyvinyl)-D-glucosamine + Orthophosphate (R00660, EC 2.5.1.7). Catalysed by UDP-N-acetylglucosamine 1-carboxyvinyltransferase: murA (EG342_00940).
6. UDP-N-acetyl-3-(1-carboxyvinyl)-D-glucosamine => UDP-N-acetylmuramate. UDP-N-acetylmuramate + NAD+ <=> UDP-N-acetyl-3-(1-carboxyvinyl)-D-glucosamine + NADH + H+ (R03191, EC 1.3.1.98). Catalysed by UDP-N-acetylmuramate dehydrogenase: EG342_01035. Alternatively: UDP-N-acetylmuramate + NADP+ <=> UDP-N-acetyl-3-(1-carboxyvinyl)-D-glucosamine + NADPH + H+ (R03192, EC 1.3.1.98). Catalysed by UDP-N-acetylmuramate dehydrogenase: EG342_01035.

UDP-MurNAc biosynthesis, anhMurNAc => UDP-MurNAc (module M00996, partly present)
1. 1,6-Anhydro-N-acetyl-beta-muramate => N-Acetylmuramic acid 6-phosphate. ATP + 1,6-Anhydro-N-acetyl-beta-muramate + H2O <=> ADP + N-Acetylmuramic acid 6-phosphate (R12755, EC 2.7.1.170). Catalysed by anhydro-N-acetylmuramic acid kinase: EG342_23445.
2. N-Acetylmuramic acid 6-phosphate => N-Acetylmuramate. Reaction R11785. No gene is listed for this step.
3. N-Acetylmuramate => N-Acetylmuramic acid alpha-1-phosphate. N-Acetylmuramate + ATP <=> N-Acetylmuramic acid alpha-1-phosphate + ADP (R11024, EC 2.7.1.221). Catalysed by N-acetylmuramate 1-kinase: EG342_06925.
4. N-Acetylmuramic acid alpha-1-phosphate => UDP-N-acetylmuramate. N-Acetylmuramic acid alpha-1-phosphate + UTP <=> UDP-N-acetylmuramate + Diphosphate (R11025, EC 2.7.7.99). Catalysed by N-acetyl-alpha-D-muramate 1-phosphate uridylyltransferase: EG342_06915.

UDP-Glc biosynthesis, Glc => UDP-Glc (module M00549, partly present)
1. alpha-D-Glucose => alpha-D-Glucose 6-phosphate. ATP + alpha-D-Glucose <=> ADP + alpha-D-Glucose 6-phosphate (R01786, EC 2.7.1.2). Catalysed by glucokinase: EG342_13230; glucokinase: EG342_04855, EG342_06620.
2. alpha-D-Glucose 6-phosphate <=> D-Glucose 1-phosphate. D-Glucose 1-phosphate <=> alpha-D-Glucose 6-phosphate (R00959, EC 5.4.2.2). Catalysed by phosphoglucomutase: EG342_18765.
3. D-Glucose 1-phosphate <=> UDP-glucose. Reaction R00289. No gene is listed for this step.

GDP-Man biosynthesis, Man => GDP-Man (module M01015, partly present)
1. D-Mannose => D-Mannose 6-phosphate. Reaction R01326. No gene is listed for this step.
2. D-Mannose 6-phosphate <=> D-Mannose 1-phosphate (R01818, EC 5.4.2.8). Catalysed by phosphomannomutase: glmM (EG342_05180).
3. D-Mannose 1-phosphate <=> GDP-mannose. GTP + D-Mannose 1-phosphate <=> Diphosphate + GDP-mannose (R00885, EC 2.7.7.13). Catalysed by mannose-1-phosphate guanylyltransferase: EG342_05735.

Further reactions
- UDP-glucose <=> UDP-alpha-D-galactose (R00291, EC 5.1.3.2). Catalysed by UDP-glucose 4-epimerase: galE (EG342_14705).
- D-Glucosamine 6-phosphate => D-Fructose 6-phosphate. D-Glucosamine 6-phosphate + H2O <=> D-Fructose 6-phosphate + Ammonia (R00765, EC 3.5.99.6). Catalysed by glucosamine-6-phosphate deaminase: EG342_13165.
- N-Acetyl-D-glucosamine => N-Acetyl-alpha-D-glucosamine 1-phosphate. N-Acetyl-D-glucosamine + ATP <=> N-Acetyl-alpha-D-glucosamine 1-phosphate + ADP (R08968, EC 2.7.1.162, 2.7.1.-). Catalysed by N-acetylmuramate 1-kinase: EG342_06925.
- Chitobiose => N-Acetyl-D-glucosamine. Chitobiose + H2O <=> 2 N-Acetyl-D-glucosamine (R00022, EC 3.2.1.52). Catalysed by beta-N-acetylhexosaminidase: EG342_08550; hexosaminidase: EG342_13870.
- alpha-D-Glucose 6-phosphate <=> beta-D-Fructose 6-phosphate (R02740, EC 5.3.1.9). Catalysed by glucose-6-phosphate isomerase: EG342_04050.
- alpha-D-Glucose 6-phosphate <=> D-Fructose 6-phosphate (R13199, EC 5.3.1.9). Catalysed by glucose-6-phosphate isomerase: EG342_04050.
- D-Glucose 1-phosphate <=> ADP-glucose. ATP + D-Glucose 1-phosphate <=> Diphosphate + ADP-glucose (R00948, EC 2.7.7.27). Catalysed by glucose-1-phosphate adenylyltransferase: EG342_19250.
- D-Glucose 1-phosphate => dTDP-glucose. dTTP + D-Glucose 1-phosphate <=> Diphosphate + dTDP-glucose (R02328, EC 2.7.7.24). Catalysed by glucose-1-phosphate thymidylyltransferase: rfbA (EG342_07330), EG342_08590.

Modules complete in this genome
- UDP-Gal biosynthesis, Gal => UDP-Gal (M00554)
- UDP-GlcA/GalA biosynthesis, UDP-Glc => UDP-GlcA => UDP-GalA (M00999)
